Tricarboxylic acid cycle in Nitrincola tibetensis

Class: Carbohydrate metabolism. Proteins placed by automatic annotation (unreviewed entries).

Sub-pathway: succinate from succinyl-CoA (ligase route)
Step 1 of 1: succinate--CoA ligase (ADP-forming) (EC 6.2.1.5); succinate--CoA ligase (GDP-forming) (EC 6.2.1.4). Genes: sucC (DN062_11810, A0A364NKL9), sucD (DN062_11815, A0A364NL06)
  succinate + ATP + CoA = succinyl-CoA + ADP + phosphate [RHEA:17661]
  GTP + succinate + CoA = succinyl-CoA + GDP + phosphate [RHEA:22120]

Sub-pathway: fumarate from succinate (eukaryal route)
Step 1 of 1: succinate dehydrogenase (EC 1.3.5.1). Genes: DN062_11785 (A0A364NKW5)
  a quinone + succinate = fumarate + a quinol [RHEA:40523]

Sub-pathway: (S)-malate from fumarate
Step 1 of 1: fumarate hydratase (EC 4.2.1.2). Genes: aspA (DN062_09085, A0A364NMS6)
  (S)-malate = fumarate + H2O [RHEA:12460]

Sub-pathway: oxaloacetate from (S)-malate (quinone route)
Step 1 of 1: malate dehydrogenase (quinone) (EC 1.1.5.4). Genes: mqo (DN062_11920, A0A364NKN7)
  (S)-malate + a quinone = a quinol + oxaloacetate [RHEA:46012]

Sub-pathway: isocitrate from oxaloacetate
Step 1 of 2: citrate synthase (unknown stereospecificity) (EC 2.3.3.16); citrate (Si)-synthase (EC 2.3.3.1). Genes: gltA (DN062_11770, A0A364NKV1)
  oxaloacetate + acetyl-CoA + H2O = citrate + CoA + H(+) [RHEA:16845]
Step 1 of 2: citrate synthase (unknown stereospecificity) (EC 2.3.3.16); citrate (Si)-synthase (EC 2.3.3.1); 2-methylcitrate synthase (EC 2.3.3.5). Genes: DN062_14910 (A0A364NIP4)
  oxaloacetate + acetyl-CoA + H2O = citrate + CoA + H(+) [RHEA:16845]
  propanoyl-CoA + oxaloacetate + H2O = (2S,3S)-2-methylcitrate + CoA + H(+) [RHEA:23780]
Step 2 of 2: aconitate hydratase (EC 4.2.1.3); 2-methylisocitrate dehydratase (EC 4.2.1.99). Genes: acnB (DN062_14955, A0A364NJE0)
  citrate = D-threo-isocitrate [RHEA:10336]
  (2S,3R)-3-hydroxybutane-1,2,3-tricarboxylate = 2-methyl-cis-aconitate + H2O [RHEA:17941]

Not placed at a step:
Other members. Genes: sdhD (DN062_11780, A0A364NKR2)
